EMBL GEMs Cellulomonas gilvus ATCC 13127: Carbohydrates and related molecules
Organism: Cellulomonas gilvus ATCC 13127
4 reactions and 4 genes.
The model file names no subsystems; reactions are grouped by the subsystem or pathway that their identifiers have in BiGG, VMH, KEGG or MetaCyc, so a group may be only a fragment of its pathway.

1. Alpha amylase (AAMYL_1), EC 3.2.1.1
   Starch => Dextrin  (extracellular space)
   Genes: WP_013883301.1

2. Arabinose reductase (ARABRr), EC 1.1.1.2, 1.1.1.21
   L-Arabinose + H+ + NADPH <=> NADP+ + L Arabinitol  (cytosol)
   Genes: WP_049785612.1

3. Alpha N arabinofuranosidase (LAAF)
   3 H2O + Alpha L Arabinan => 3 L-Arabinose  (extracellular space)
   Genes: WP_013884570.1

4. Maltodextrin glucosidase  dextrin (MLTG6)
   2 H2O + Dextrin => 2 D-Glucose  (cytosol)
   Genes: WP_013884407.1

Genes: WP_013883301.1, WP_049785612.1, WP_013884570.1, WP_013884407.1